Riboflavin biosynthesis in Alteribacillus persepolensis

Class: Cofactor biosynthesis. Proteins placed by automatic annotation (unreviewed entries).

Sub-pathway: 2-hydroxy-3-oxobutyl phosphate from D-ribulose 5-phosphate
Step 1 of 1: 3,4-dihydroxy-2-butanone-4-phosphate synthase (EC 4.1.99.12). Genes: SAMN05192534_11765 (A0A1G8GXZ5)
  D-ribulose 5-phosphate = (2S)-2-hydroxy-3-oxobutyl phosphate + formate + H(+) [RHEA:18457]
Step 1 of 1: 3,4-dihydroxy-2-butanone-4-phosphate synthase (EC 4.1.99.12); GTP cyclohydrolase II (EC 3.5.4.25). Genes: ribBA (SAMN05192534_101613, A0A1G7ZN96), ribBA (SAMN05192534_12133, A0A1G8HSW9)
  D-ribulose 5-phosphate = (2S)-2-hydroxy-3-oxobutyl phosphate + formate + H(+) [RHEA:18457]
  GTP + 4 H2O = 2,5-diamino-6-hydroxy-4-(5-phosphoribosylamino)-pyrimidine + formate + 2 phosphate + 3 H(+) [RHEA:23704]

Sub-pathway: 5-amino-6-(D-ribitylamino)uracil from GTP
Step 2 of 4: diaminohydroxyphosphoribosylaminopyrimidine deaminase (EC 3.5.4.26); 5-amino-6-(5-phosphoribosylamino)uracil reductase (EC 1.1.1.193). Genes: SAMN05192534_101615 (A0A1G7ZN35)
  2,5-diamino-6-hydroxy-4-(5-phosphoribosylamino)-pyrimidine + H2O + H(+) = 5-amino-6-(5-phospho-D-ribosylamino)uracil + NH4(+) [RHEA:21868]
  5-amino-6-(5-phospho-D-ribitylamino)uracil + NADP(+) = 5-amino-6-(5-phospho-D-ribosylamino)uracil + NADPH + H(+) [RHEA:17845]

Sub-pathway: riboflavin from 2-hydroxy-3-oxobutyl phosphate and 5-amino-6-(D-ribitylamino)uracil
Step 1 of 2: 6,7-dimethyl-8-ribityllumazine synthase (EC 2.5.1.78). Genes: ribH (SAMN05192534_101612, A0A1G7ZMX7)
  (2S)-2-hydroxy-3-oxobutyl phosphate + 5-amino-6-(D-ribitylamino)uracil = 6,7-dimethyl-8-(1-D-ribityl)lumazine + phosphate + 2 H2O + H(+) [RHEA:26152]

Not placed at a step:
Other members. Genes: SAMN05192534_11185 (A0A1G8F870), SAMN05192534_13012 (A0A1G8J885)
